CTP biosynthesis via de novo pathway in Pomacea canaliculata

Class: Pyrimidine metabolism. Proteins placed by automatic annotation (unreviewed entries).

Sub-pathway: CTP from UDP
Step 2 of 2: CTP synthase (glutamine hydrolyzing) (EC 6.3.4.2). Genes: C0Q70_10916 (A0A2T7P4I8)
  UTP + L-glutamine + ATP + H2O = CTP + L-glutamate + ADP + phosphate + 2 H(+) [RHEA:26426]
